A KEGG organism pathway
Organism: Serpentinimonas raichei (Prokaryotes > Bacteria > Betaproteobacteria > Serpentinimonas)
Derived from the reference map by orthology, which does not show that the pathway is active here.

Reactions:
- 3-Hydroxyanthranilate => Cinnavalininate. 2 3-Hydroxyanthranilate + 4 Oxygen <=> Cinnavalininate + 2 Superoxide + 2 Hydrogen peroxide + 2 H+ (R02670, EC 1.11.1.21). Catalysed by catalase-peroxidase: SRAA_1777.
- (Indol-3-yl)acetamide => Indole-3-acetate. (Indol-3-yl)acetamide + H2O <=> Indole-3-acetate + Ammonia (R03096, EC 3.5.1.4). Catalysed by amidase: SRAA_1152.
- 2-Oxoadipate => Glutaryl-CoA. 2-Oxoadipate + CoA + NAD+ <=> Glutaryl-CoA + CO2 + NADH + H+ (R01933, EC 1.2.1.-). Catalysed by dihydrolipoyl dehydrogenase: SRAA_1085, SRAA_0982; 2-oxoglutarate dehydrogenase E2 component (dihydrolipoamide succinyltransferase): sucB (SRAA_0981).
- Glutaryl-CoA => Crotonoyl-CoA. Glutaryl-CoA + Electron-transferring flavoprotein <=> Crotonoyl-CoA + Reduced electron-transferring flavoprotein + CO2 (R02488, EC 1.3.8.6). Catalysed by glutaryl-CoA dehydrogenase: gcdH1 (SRAA_1487).
- Crotonoyl-CoA => (S)-3-Hydroxybutanoyl-CoA. (S)-3-Hydroxybutanoyl-CoA <=> Crotonoyl-CoA + H2O (R03026, EC 4.2.1.17). Catalysed by enoyl-CoA hydratase: paaG (SRAA_1886).
- Acetoacetyl-CoA => Acetyl-CoA. 2 Acetyl-CoA <=> CoA + Acetoacetyl-CoA (R00238, EC 2.3.1.16, 2.3.1.9). Catalysed by acetyl-CoA C-acetyltransferase: SRAA_0576, atoB (SRAA_0593), SRAA_1818, SRAA_1791, SRAA_1207.

Name of this pathway: Tryptophan metabolism - Serpentinimonas raichei
KEGG pathway cbaa00380
Class: Metabolism > Amino acid metabolism
